all-trans-farnesol biosynthesis

Organism: Zea mays CML228
Source: MaizeGDB_E2P2_CML228 E2P2 pathway table (computationally predicted pathway/genome database)

Identifier: PWY-6859
Synonyms: trans,trans-farnesol biosynthesis
Pathway class: Sesquiterpenoid Biosynthesis
Evidence in the reference record: computational

Summary (from the reference record of this pathway):
Background There is growing interest in biologically produced compounds with properties similar to petroleum-derived diesel. Isoprenoid compounds are suitable for direct substitution of diesel fuels or as additives to improve the cetane number of diesel blends (cetane number is a measurement of the combustion quality of of diesel fuels, it is analagous to the octane number for gasoline). Biodiesel has both disadvantages and advantages compared to petroleum diesel. The disadvantages include biodiesel having poorer cold weather characteristics, producing higher nitrous oxide emissions and a greater ability to oxidize. The advantages include biodiesel being derived from a renewable source, having a lower sulfur content and hence lower oxidized sulfur emissions, increased lubricity and lower carbon monoxide emssions. Isoprenoid compounds are derived from isopentenyl pyrophosphate (IPP) and dimethyl alleyl diphosphate (DMAPP). These two compounds can be derived from two distinct pathways: the mevalonate pathway I (MVA) and the methylerythritol phosphate pathway (MEP), also known as deoxyxylulose pathway. Energetically, the MVA pathway is more favorable than the MEP pathway as illustrated by the following stoichiometry: MVA pathway: 1.5 glucose ---> IPP + 4CO2 + 8 [H] MEP pathway: 1 glucose ---> 3 ATP + 2[H] ---> IPP + CO2 + ADP The MVA pathway does not require an input of ATP and generates protons which can be used to generate ATP. When engineering microbes to overproduce certain isoprenoid compounds, it is important to consider the energetics of these two pathways. About this Pathway "Isopentenyl diphosphate (IPP) and dimethylallyl diphosphate (DMAPP) are both derived from either the MVA or MEP pathways. These compounds are precursors to E,E farnesyl diphosphate, an intermediate in farnesol biosynthesis. Farnesol is a putative diesel fuel [PMID 16484724]. A soluble form of phosphatase was identified in Saccharomyces cerevisiae, which is capable of converting farnesyl diphosphate (FPP) to E,E-farnesol [PMID 16484724]. N-terminal sequence analysis of the purified FPP phosphatase revealed it was a truncated form of alkaline phosphatase, Pho8 lacking 62 amino acids from the N-terminus. FPP can also be converted to farnesane, another valuable diesel fuel, but this does not occur naturally in a biological system.

Reaction steps:
1. 3-methylbut-3-en-1-yl diphosphate <=> prenyl diphosphate (EC 5.3.3.2; IPPISOM-RXN)
   enzyme: isopentenyl-diphosphate Delta-isomerase, encoded by Zm00022ab195060, Zm00022ab292820, Zm00022ab292840, Zm00022ab329580, Zm00022ab355420
   follows step 2
2. prenyl diphosphate + 3-methylbut-3-en-1-yl diphosphate => geranyl diphosphate + diphosphate (EC 2.5.1.1; GPPSYN-RXN)
   enzyme: dimethylallyltranstransferase, encoded by Zm00022ab109000, Zm00022ab331370
3. geranyl diphosphate + 3-methylbut-3-en-1-yl diphosphate => (2E,6E)-farnesyl diphosphate + diphosphate (EC 2.5.1.10; FPPSYN-RXN)
   enzyme: (2E,6E)-farnesyl diphosphate synthase, encoded by Zm00022ab109000, Zm00022ab157110, Zm00022ab331370, Zm00022ab348270, Zm00022ab367420
4. (2E,6E)-farnesyl diphosphate + H2O => (2E,6E)-farnesol + diphosphate (EC 3.1.7.6; RXN-8617)
   no enzyme is linked to this step in the database

Genes (10): Zm00022ab195060, Zm00022ab292820, Zm00022ab292840, Zm00022ab329580, Zm00022ab355420, Zm00022ab109000, Zm00022ab331370, Zm00022ab157110, Zm00022ab348270, Zm00022ab367420
